Organism: Rattus norvegicus (translated from human by orthology)

Regulation collected from pathway and interaction resources:
Akt1 (RAC-alpha serine/threonine-protein kinase) activates [this gene product] [HINT, HPRD, HPRD-phos, InnateDB, NetworKIN, PhosphoPoint, PhosphoSite, SIGNOR, iPTMnet, phosphoELM; PMID 12757707, 12741986, 17570479, 15757972, 15824120, 17540008, 20037628, 20477910, 23213356, 23719381, 24858692, 24903464, 29212253, 29758256, 33709453, 34302818]
Dzip3 inhibits [this gene product] [HINT, HPRD, IntAct, Lit-BM-17, SIGNOR, SPIKE; PMID 24326307, 16713569, 32814053]
A6K033 inhibits [this gene product] [BioGRID, Lit-BM-17, Wang; PMID 25641559, 18439907]
Dmpk acts on [this gene product] [HPRD, IntAct, PhosphoPoint, SPIKE; PMID 16713569, 32814053]
Fyn acts on [this gene product] [HPRD, IntAct, PhosphoPoint, SPIKE; PMID 16713569, 32814053]
Nlk (Serine/threonine-protein kinase NLK) acts on [this gene product] [HPRD, IntAct, PhosphoPoint, SPIKE; PMID 16713569, 32814053]
Nlkl1 acts on [this gene product] [HPRD, IntAct, PhosphoPoint, SPIKE; PMID 16713569, 32814053]
Pim2 acts on [this gene product] [HPRD, IntAct, PhosphoPoint, SPIKE; PMID 16713569, 32814053]
A0A8I6G5V3 inhibits [this gene product] [SIGNOR; PMID 28212558]
A6K295 acts on [this gene product] [HPRD, PhosphoPoint, SPIKE; PMID 16713569]
Rps6ka5 activates [this gene product] [PhosphoSite, SIGNOR, iPTMnet; PMID 23719381]
Stub1 (E3 ubiquitin-protein ligase CHIP) inhibits [this gene product] [SIGNOR; PMID 16831871]
Wnk2 acts on [this gene product] [HPRD, PhosphoPoint, SPIKE; PMID 16713569]
Signalling regulators without a cited paper, each acts on [this gene product]: Pdk1 [HPRD, PhosphoSite, phosphoELM]; Prkaca [HPRD, PhosphoSite, iPTMnet, phosphoELM]; Rps6ka2, Rps6ka4 [PhosphoSite]
A0A0G2JSI8 regulates transcription of [this gene product] [HTRIdb; PMID 20610535]
Foxp3 regulates transcription of [this gene product] [HTRIdb; PMID 20554955]
Binding partners, no direction known: A0A0G2K2B8 [HINT, IntAct; PMID 33961781, 32814053]; A0A0G2K8S3 [HuRI, IntAct; PMID 32296183, 32814053]; A0A0G2K916 [HPRD, SPIKE; PMID 16713569]; A0A8I5ZL88 [Lit-BM-17, SPIKE; PMID 16713569]; A0A8I5ZLV3 [HPRD, Lit-BM-17, SPIKE; PMID 16713569]; A0A8I5ZSP3 [DOMINO, HINT, HPRD, InnateDB, IntAct, LMPID, Lit-BM-17, SPIKE; PMID 12757707, 35271311, 23275563, 32814053, 20037628, 16713569]; A0A8I5ZY85 [HPRD, IntAct, SPIKE; PMID 16713569, 32814053]; A0A8I5ZYG7 [HPRD, IntAct, SPIKE; PMID 16713569, 32814053]; A0A8I6A2X3 [HPRD, SPIKE; PMID 16713569, 17145710]; A0A8I6A2Y9 [HPRD, IntAct, SPIKE; PMID 16713569, 32814053]; A0A8I6A9Y1 [HPRD, IntAct, LMPID, Lit-BM-17, SPIKE; PMID 16713569, 20037628]; A0A8I6AIK6 [HPRD, IntAct, Lit-BM-17, SPIKE; PMID 16713569, 23275563, 32814053]; A0A8I6AIV4 [HPRD, SPIKE; PMID 16713569]; A0A8I6AIZ9 [HPRD, Lit-BM-17, SPIKE; PMID 8872471, 16713569]; A0A8I6AP98 [HuRI, IntAct; PMID 32296183, 32814053]; A0A8I6G409 [HPRD, SPIKE; PMID 16713569]; A0A8I6GMG5 [HPRD, SPIKE; PMID 16713569]; A6HLW1 [HPRD, IntAct, SPIKE; PMID 16713569, 32814053]; A6HMN7 [HPRD, SPIKE; PMID 16713569, 17145710]; A6HNW5 [HPRD, IntAct, SPIKE; PMID 16713569, 32814053]; A6HRJ3 [HINT, HPRD, IntAct, Lit-BM-17, SPIKE; PMID 12659632, 16713569, 32814053]; A6HZE9 [HPRD, Lit-BM-17, SPIKE; PMID 16713569, 17145710]; A6I1T0 [HPRD, IntAct, Lit-BM-17, SPIKE; PMID 16713569, 23275563, 32814053]; A6IRQ8 [IntAct, Lit-BM-17; PMID 16713569, 32814053]; A6IUW8 [HuRI, IntAct; PMID 32296183, 32814053]; A6IXP1 [HPRD, IntAct, SPIKE; PMID 16713569, 32814053]; A6J0D1 [HPRD, SPIKE; PMID 16713569]; A6J690 [BioGRID, HINT, HPRD, Lit-BM-17, SPIKE; PMID 11001934, 16713569]; A6JA02 [HPRD, SPIKE; PMID 16713569, 17145710]; A6JSK4 [HPRD, SPIKE; PMID 16713569]
Binding partners, no direction known: A6JU71 [HPRD, IntAct, SPIKE; PMID 16713569, 32814053]; A6KA71 [HPRD, SPIKE; PMID 16713569]; A6KM27 [HPRD, HuRI, IntAct, SPIKE; PMID 16713569, 32296183]; A6KSE9 [HPRD, IntAct, Lit-BM-17, SPIKE; PMID 16713569, 23275563, 32814053, 17145710]; Acaca [HPRD, SPIKE; PMID 16713569]; Acot7 [HPRD, SPIKE; PMID 16713569, 17145710]; Ahdc1 [HPRD, IntAct, SPIKE; PMID 16713569, 32814053, 17145710]; Anp32a [HINT, HPRD, SPIKE; PMID 9353121, 16713569]; Apbb1 [HPRD, SPIKE; PMID 16713569]; Atp1a3 [HPRD, SPIKE; PMID 16713569]; Atp6v0d1 [HPRD, IntAct, SPIKE; PMID 16713569, 32814053]; [this gene product] [DIP, HINT, HPRD, HuRI, IntAct, Lit-BM-17; PMID 15893665, 18337722, 11001934, 12965213, 14583607, 23512657, 23528090, 16713569, 25416956, 32296183, 24882209]; Atxn1l [HINT, Lit-BM-17; PMID 16121196, 16713569]; Atxn2 [HPRD, Lit-BM-17, SPIKE; PMID 16713569]; Atxn2l [HPRD, SPIKE; PMID 16713569]; Brd10 [HPRD, SPIKE; PMID 16713569]; Btg3 [HPRD, SPIKE; PMID 16713569]; C5h1orf94 [HPRD, HuRI, IntAct, Lit-BM-17, SPIKE; PMID 16713569, 25416956, 32296183, 32814053, 17145710]; Camk1 [HuRI, IntAct; PMID 32296183, 32814053]; Ccdc136 [HPRD, SPIKE; PMID 16713569]; Ccnk [HPRD, Lit-BM-17, SPIKE; PMID 16713569]; Cfl1 [HPRD, IntAct, Lit-BM-17, SPIKE; PMID 16713569, 32814053]; Clasrp [HINT, HPRD, SPIKE; PMID 33961781, 16713569]; Clec4f [HPRD, SPIKE; PMID 16713569]; Coil [HINT, HPRD, IntAct, Lit-BM-17, SPIKE; PMID 12757932, 18439907, 16713569, 32814053]; Cpsf7 [HPRD, Lit-BM-17, SPIKE; PMID 16713569]; Crk [HPRD, IntAct, Lit-BM-17, SPIKE; PMID 16713569, 23275563, 32814053]; Cst3 [HPRD, SPIKE; PMID 16713569]; D3ZDJ6 [HPRD, IntAct, SPIKE; PMID 16713569, 32814053]; Dazap2 [HPRD, Lit-BM-17, SPIKE; PMID 16713569]
Binding partners, no direction known: Dctn3 [HPRD, SPIKE; PMID 16713569]; Dnaja3 [HPRD, IntAct, SPIKE; PMID 16713569, 32814053]; ENSRNOG00000066746 [HPRD, Lit-BM-17, SPIKE; PMID 8872471, 16713569]; Eif1a [HPRD, IntAct, SPIKE; PMID 16713569, 32814053]; Eif1ax [HPRD, IntAct, SPIKE; PMID 16713569, 32814053]; Eif4enif1 [HPRD, IntAct, SPIKE; PMID 16713569, 32814053]; Elp5 [HPRD, IntAct, Lit-BM-17, SPIKE; PMID 16713569, 32814053, 17145710]; Entpd6 [HPRD, SPIKE; PMID 16713569]; Esrp1 [HuRI, IntAct; PMID 25416956, 32296183, 32814053]; F1LSD1 [HPRD, SPIKE; PMID 16713569]; F7F4N6 [HPRD, IntAct, Lit-BM-17, SPIKE; PMID 16713569, 32814053]; Fam193b [HPRD, SPIKE; PMID 16713569]; Fat4 [HPRD, SPIKE; PMID 16713569]; Fdps [HPRD, IntAct, SPIKE; PMID 16713569, 32814053]; Fhl2 [HPRD, SPIKE; PMID 16713569]; Gcfc2 [HPRD, SPIKE; PMID 16713569]; Gpatch8 [HPRD, SPIKE; PMID 16713569, 17145710]; Gspt1 [HPRD, SPIKE; PMID 16713569]; Hivep1 [HPRD, IntAct, Lit-BM-17, SPIKE; PMID 16713569, 23414517]; Hpcal1 [HPRD, IntAct, SPIKE; PMID 16713569, 32814053]; Hspa1a [HPRD, SPIKE; PMID 16713569]; Il34 [HPRD, SPIKE; PMID 16713569, 17145710]; Ipo8 [HPRD, SPIKE; PMID 16713569]; Ist1 [HPRD, HuRI, IntAct, Lit-BM-17, SPIKE; PMID 16713569, 32296183, 32814053, 17145710]; Itgb4 [HPRD, SPIKE; PMID 16713569]; Kat5 [HINT, HPRD, IntAct, SPIKE; PMID 17110330, 32814053, 17145710]; Kcnab2 [HPRD, SPIKE; PMID 16713569]; Klf11 [HPRD, SPIKE; PMID 16713569]; Klhl12 [HPRD, IntAct, Lit-BM-17, SPIKE; PMID 16713569, 32814053]; Klhl8 [HPRD, SPIKE; PMID 16713569]
Binding partners, no direction known: Lrsam1 [HPRD, IntAct, SPIKE; PMID 16713569, 32814053]; Matn2 [HPRD, SPIKE; PMID 16713569]; Mettl17 [HPRD, SPIKE; PMID 16713569, 17145710]; Mir100hgl [HPRD, Lit-BM-17, SPIKE; PMID 8872471, 16713569]; Msmo1 [HPRD, SPIKE; PMID 16713569]; Mterf4 [HPRD, SPIKE; PMID 16713569, 17145710]; Ncor1 [HPRD, SPIKE; PMID 16713569]; Ncor2 [HINT, Lit-BM-17; PMID 16121196, 21475249]; Nr4a1 [HPRD, SPIKE; PMID 16713569]; Nudt21 [HPRD, IntAct, Lit-BM-17, SPIKE; PMID 16713569, 32814053]; Numbl [HPRD, SPIKE; PMID 16713569]; Oaz1 [HPRD, SPIKE; PMID 16713569]; Otx2 [HPRD, Lit-BM-17, SPIKE; PMID 16713569, 23275563]; Pepd [HPRD, IntAct, SPIKE; PMID 16713569, 32814053]; Plekha5 [Lit-BM-17, SPIKE; PMID 16713569, 17145710]; Ppp6r2 [HPRD, SPIKE; PMID 16713569]; Prdm1 [HPRD, SPIKE; PMID 16713569]; Prrc2b [HPRD, IntAct; PMID 16713569, 32814053]; Psmc3 [HPRD, IntAct, SPIKE; PMID 16713569, 32814053]; Ptgds [HPRD, IntAct, SPIKE; PMID 16713569, 32814053]; Qrich1 [HPRD, SPIKE; PMID 16713569]; R3hdm1 [HPRD, SPIKE; PMID 16713569]; Rad54l2 [HPRD, SPIKE; PMID 16713569, 17145710]; Rapgef4 [HPRD, SPIKE; PMID 16713569]; Rbfox2 [HPRD, HuRI, IntAct, Lit-BM-17, SPIKE; PMID 16713569, 23275563, 25416956]; Rbpj [IntAct, Lit-BM-17; PMID 21475249]; Rbpms [HPRD, HuRI, IntAct, Lit-BM-17, SPIKE; PMID 16713569, 25416956, 32296183, 32814053]; Rhoxf9 [HPRD, IntAct, Lit-BM-17, SPIKE; PMID 16713569, 32814053]; Rhoxf9l1 [HPRD, IntAct, Lit-BM-17, SPIKE; PMID 16713569, 32814053]; Setd2 [HPRD, SPIKE; PMID 16713569]
Binding partners, no direction known: Sgms1 [HPRD, SPIKE; PMID 16713569]; Six5 [HPRD, Lit-BM-17, SPIKE; PMID 16713569]; Spen [HPRD, SPIKE; PMID 16713569]; Srebf1 [HPRD, IntAct, SPIKE; PMID 16713569, 32814053]; Srebf2 [SPIKE; PMID 20936779]; Stac2 [HPRD, IntAct, SPIKE; PMID 16713569, 32814053]; Supt20h [HPRD, IntAct, SPIKE; PMID 16713569, 32814053]; Sybu [IntAct, SPIKE; PMID 32296183, 32814053, 16713569]; Tbc1d5 [HPRD, Lit-BM-17, SPIKE; PMID 16713569]; Tcap [HPRD, IntAct, Lit-BM-17, SPIKE; PMID 16713569, 23414517, 32814053]; Tent5b [HPRD, HuRI, IntAct, Lit-BM-17, SPIKE; PMID 16713569, 23275563, 32296183, 32814053, 17145710]; Tent5b [HPRD, HuRI, IntAct, Lit-BM-17, SPIKE; PMID 16713569, 23275563, 32296183, 32814053, 17145710]; Tollip [HPRD, IntAct, SPIKE; PMID 16713569, 32814053]; Tox4 [HPRD, IntAct, SPIKE; PMID 16713569, 32814053]; Traf2 [HPRD, HuRI, IntAct, Lit-BM-17, SPIKE; PMID 16713569, 25416956, 32296183, 32814053]; Ttc19 [HPRD, IntAct, SPIKE; PMID 16713569, 32814053]; Ubap2l [HPRD, SPIKE; PMID 16713569]; Ube2i [HPRD, IntAct, SPIKE; PMID 16713569, 32814053]; Usp54 [HPRD, HuRI, IntAct, Lit-BM-17, SPIKE; PMID 16713569, 32296183, 32814053]; Usp7 [ELM, HPRD, SPIKE; PMID 12093161, 16713569]; Vsnl1 [HPRD, IntAct, SPIKE; PMID 16713569, 32814053]; Washc2c [HPRD, SPIKE; PMID 16713569]; Wnk1 [HPRD, SPIKE; PMID 16713569]; Ywhaz [DOMINO, HINT, HPRD, InnateDB, IntAct, LMPID, Lit-BM-17, SPIKE; PMID 12757707, 20037628, 35271311, 32814053, 16713569]; Zc3h7b [HPRD, SPIKE; PMID 16713569, 17145710]; Zfp276 [HPRD, IntAct, SPIKE; PMID 16713569, 32814053]; Zfp488 [HPRD, HuRI, IntAct, SPIKE; PMID 16713569, 32296183, 32814053]; Zfp609 [HPRD, SPIKE; PMID 16713569, 17145710]; Zhx2 [HPRD, SPIKE; PMID 16713569]; Zhx3 [HPRD, SPIKE; PMID 16713569]
Binding partners, no direction known: Zyx [HPRD, SPIKE; PMID 16713569]

Target: Atxn1
Identifier: Q63540
Protein name: Ataxin-1